L-lysine biosynthesis via DAP pathway in Thermacetogenium phaeum DSM 12270

Class: Amino-acid biosynthesis. Proteins placed by automatic annotation (unreviewed entries).

Sub-pathway: (S)-tetrahydrodipicolinate from L-aspartate
Step 1 of 4: aspartate kinase (EC 2.7.2.4). Genes: lysC (Tph_c15530, K4LFW8)
  L-aspartate + ATP = 4-phospho-L-aspartate + ADP [RHEA:23776]
Step 2 of 4: aspartate-semialdehyde dehydrogenase (EC 1.2.1.11). Genes: asdB (Tph_c11450, K4LH31)
  L-aspartate 4-semialdehyde + phosphate + NADP(+) = 4-phospho-L-aspartate + NADPH + H(+) [RHEA:24284]
Step 3 of 4: 4-hydroxy-tetrahydrodipicolinate synthase (EC 4.3.3.7). Genes: dapA (Tph_c11460, K4LEW3)
  L-aspartate 4-semialdehyde + pyruvate = (2S,4S)-4-hydroxy-2,3,4,5-tetrahydrodipicolinate + H2O + H(+) [RHEA:34171]
Step 4 of 4: 4-hydroxy-tetrahydrodipicolinate reductase (EC 1.17.1.8). Genes: dapB (Tph_c11420, K4LTJ4)
  (S)-2,3,4,5-tetrahydrodipicolinate + NADP(+) + H2O = (2S,4S)-4-hydroxy-2,3,4,5-tetrahydrodipicolinate + NADPH + H(+) [RHEA:35331]
  (S)-2,3,4,5-tetrahydrodipicolinate + NAD(+) + H2O = (2S,4S)-4-hydroxy-2,3,4,5-tetrahydrodipicolinate + NADH + H(+) [RHEA:35323]

Sub-pathway: LL-2,6-diaminopimelate from (S)-tetrahydrodipicolinate (aminotransferase route)
Step 1 of 1: LL-diaminopimelate aminotransferase (EC 2.6.1.83). Genes: dapL (Tph_c14370, K4LF31)
  (2S,6S)-2,6-diaminopimelate + 2-oxoglutarate = (S)-2,3,4,5-tetrahydrodipicolinate + L-glutamate + H2O + H(+) [RHEA:23988]

Sub-pathway: DL-2,6-diaminopimelate from LL-2,6-diaminopimelate
Step 1 of 1: diaminopimelate epimerase (EC 5.1.1.7). Genes: dapF (Tph_c14380, K4LHV3)
  (2S,6S)-2,6-diaminopimelate = meso-2,6-diaminopimelate [RHEA:15393]

Sub-pathway: L-lysine from DL-2,6-diaminopimelate
Step 1 of 1: diaminopimelate decarboxylase (EC 4.1.1.20). Genes: lysA (Tph_c15940, K4LUV8)
  meso-2,6-diaminopimelate + H(+) = L-lysine + CO2 [RHEA:15101]
